MapMan bin: RNA biosynthesis > RNA polymerase II-dependent transcription > transcription co-activation > MEDIATOR complex > middle module > component MED7
Species: Phyllostachys edulis
Database: MapMan bin assignment (PLAZA 5.0)
Identifier: 15.3.4.4.2.2
Parent bin: RNA biosynthesis > RNA polymerase II-dependent transcription > transcription co-activation > MEDIATOR complex > middle module

Genes assigned to this bin (1):
- PH02Gene00412
